MapMan bin: RNA biosynthesis > DNA-dependent RNA polymerase (Pol) complexes > Pol III catalytic components
Species: Eucalyptus grandis
Database: MapMan bin assignment (PLAZA 5.0)
Identifier: 15.1.3
Parent bin: RNA biosynthesis > DNA-dependent RNA polymerase (Pol) complexes
Child terms with annotated genes: RNA biosynthesis > DNA-dependent RNA polymerase (Pol) complexes > Pol III catalytic components > subunit 1 (1); RNA biosynthesis > DNA-dependent RNA polymerase (Pol) complexes > Pol III catalytic components > subunit 2 (1)

RNA biosynthesis > DNA-dependent RNA polymerase (Pol) complexes > Pol III catalytic components > subunit 1 (1):
- LOC104422539 (DNA-directed RNA polymerase III subunit 1)

RNA biosynthesis > DNA-dependent RNA polymerase (Pol) complexes > Pol III catalytic components > subunit 2 (1):
- LOC104432857 (DNA-directed RNA polymerase III subunit 2)
